A KEGG organism pathway
Organism: Rohdeia mirabilis Pla163
The steps and any description are KEGG's general ones. This genome's genes are matched to them by orthology.
Only part of this genome's gene assignments is listed here.

## Reactions
* 2-(Formamido)-N1-(5'-phosphoribosyl)acetamidine => Aminoimidazole ribotide. ATP + 2-(Formamido)-N1-(5'-phosphoribosyl)acetamidine <=> ADP + Orthophosphate + Aminoimidazole ribotide (R04208, EC 6.3.3.1). Catalysed by phosphoribosylformylglycinamidine cyclo-ligase: purM (Pla163_20990).

The pathway described above: Purine metabolism - Rohdeia mirabilis Pla163
KEGG pathway rmj00230
Class: Metabolism > Nucleotide metabolism
